Organism: Tunturiibacter empetritectus. Proteins placed by automatic annotation (unreviewed entries).

Sub-pathway: dimethylallyl diphosphate from (2E)-4-hydroxy-3-methylbutenyl diphosphate
Step 1 of 1: 4-hydroxy-3-methylbut-2-enyl diphosphate reductase (EC 1.17.7.4). Genes: ispH (HDF08_001653, A0A852VJ99)
  isopentenyl diphosphate + 2 oxidized [2Fe-2S]-[ferredoxin] + H2O = (2E)-4-hydroxy-3-methylbut-2-enyl diphosphate + 2 reduced [2Fe-2S]-[ferredoxin] + 2 H(+) [RHEA:24488]
  dimethylallyl diphosphate + 2 oxidized [2Fe-2S]-[ferredoxin] + H2O = (2E)-4-hydroxy-3-methylbut-2-enyl diphosphate + 2 reduced [2Fe-2S]-[ferredoxin] + 2 H(+) [RHEA:24825]

Pathway: dimethylallyl diphosphate biosynthesis (isoprenoid biosynthesis) in Tunturiibacter empetritectus.
